Organism: Photorhabdus khanii NC19. Proteins placed by automatic annotation (unreviewed entries).

Sub-pathway: L-glutamate and succinate from L-arginine
Step 2 of 5: N-succinylarginine dihydrolase (EC 3.5.3.23). Genes: astB (PTE_00871, W3VF88)
  N(2)-succinyl-L-arginine + 2 H2O + 2 H(+) = N(2)-succinyl-L-ornithine + 2 NH4(+) + CO2 [RHEA:19533]
Step 4 of 5: succinylglutamate-semialdehyde dehydrogenase (EC 1.2.1.71). Genes: astD (PTE_00870, W3VD14)
  N-succinyl-L-glutamate 5-semialdehyde + NAD(+) + H2O = N-succinyl-L-glutamate + NADH + 2 H(+) [RHEA:10812]
Step 5 of 5: succinylglutamate desuccinylase (EC 3.5.1.96). Genes: astE (PTE_00872, W3VF14)
  N-succinyl-L-glutamate + H2O = L-glutamate + succinate [RHEA:15169]

Pathway: L-arginine degradation via AST pathway (amino-acid degradation) in Photorhabdus khanii NC19.
